chondroblastoma
Mus musculus, Rat Genome Database disease ontology annotations

A connective tissue benign neoplasm that derives from chondroblasts and begins in cartilage at the ends of long bones (thighbone, shinbone, humerus) close to the joints.

Identifier: DOID:2649
Synonyms: chondroblastoma of bone; chondroblastomas
Parent terms: is a cell type benign neoplasm; is a bone benign neoplasm
Evidence codes: ISO sequence orthology

Genes annotated directly (1):
- H3f3b (H3.3 histone B): ISO from CTD PMID:24162739
